Thiamine diphosphate biosynthesis in Halobacillus aidingensis

Class: Cofactor biosynthesis. Proteins placed by automatic annotation (unreviewed entries).

Sub-pathway: 4-methyl-5-(2-phosphoethyl)-thiazole from 5-(2-hydroxyethyl)-4-methylthiazole
Step 1 of 1: hydroxyethylthiazole kinase (EC 2.7.1.50). Genes: thiM (SAMN05421677_12943, A0A1H0UZI9)
  5-(2-hydroxyethyl)-4-methylthiazole + ATP = 4-methyl-5-(2-phosphooxyethyl)-thiazole + ADP + H(+) [RHEA:24212]

Sub-pathway: thiamine phosphate from 4-amino-2-methyl-5-diphosphomethylpyrimidine and 4-methyl-5-(2-phosphoethyl)-thiazole
Step 1 of 1: thiamine phosphate synthase (EC 2.5.1.3). Genes: thiE (SAMN05421677_12944, A0A1H0UZM7)
  2-(2-carboxy-4-methylthiazol-5-yl)ethyl phosphate + 4-amino-2-methyl-5-(diphosphooxymethyl)pyrimidine + 2 H(+) = thiamine phosphate + CO2 + diphosphate [RHEA:47848]
  4-methyl-5-(2-phosphooxyethyl)-thiazole + 4-amino-2-methyl-5-(diphosphooxymethyl)pyrimidine + H(+) = thiamine phosphate + diphosphate [RHEA:22328]
  2-[(2R,5Z)-2-carboxy-4-methylthiazol-5(2H)-ylidene]ethyl phosphate + 4-amino-2-methyl-5-(diphosphooxymethyl)pyrimidine + 2 H(+) = thiamine phosphate + CO2 + diphosphate [RHEA:47844]

Sub-pathway: thiamine diphosphate from thiamine phosphate
Step 1 of 1: thiamine-phosphate kinase (EC 2.7.4.16). Genes: thiL (SAMN05421677_1405, A0A1H0VPR1)
  thiamine phosphate + ATP = thiamine diphosphate + ADP [RHEA:15913]

Not placed at a step:
Member: glycine oxidase (EC 1.4.3.19). Genes: SAMN05421677_11314 (A0A1H0QHH9)
  glycine + O2 + H2O = glyoxylate + H2O2 + NH4(+) [RHEA:11532]
Member: tRNA uracil 4-sulfurtransferase (EC 2.8.1.4). Genes: thiI (SAMN05421677_10154, A0A1H0E0B1)
  [ThiI sulfur-carrier protein]-S-sulfanyl-L-cysteine + a uridine in tRNA + 2 reduced [2Fe-2S]-[ferredoxin] + ATP + H(+) = [ThiI sulfur-carrier protein]-L-cysteine + a 4-thiouridine in tRNA + 2 oxidized [2Fe-2S]-[ferredoxin] + AMP + diphosphate [RHEA:24176]
  [ThiS sulfur-carrier protein]-C-terminal Gly-Gly-AMP + S-sulfanyl-L-cysteinyl-[cysteine desulfurase] + AH2 = [ThiS sulfur-carrier protein]-C-terminal-Gly-aminoethanethioate + L-cysteinyl-[cysteine desulfurase] + A + AMP + 2 H(+) [RHEA:43340]
Member: thiazole synthase (EC 2.8.1.10). Genes: thiG (SAMN05421677_11316, A0A1H0QI77)
  [ThiS sulfur-carrier protein]-C-terminal-Gly-aminoethanethioate + 2-iminoacetate + 1-deoxy-D-xylulose 5-phosphate = [ThiS sulfur-carrier protein]-C-terminal Gly-Gly + 2-[(2R,5Z)-2-carboxy-4-methylthiazol-5(2H)-ylidene]ethyl phosphate + 2 H2O + H(+) [RHEA:26297]
Member: aminopyrimidine aminohydrolase (EC 3.5.99.2). Genes: SAMN05421677_11312 (A0A1H0QHH7), SAMN05421677_12941 (A0A1H0V024)
  4-amino-5-aminomethyl-2-methylpyrimidine + H2O = 4-amino-5-hydroxymethyl-2-methylpyrimidine + NH4(+) [RHEA:31799]
  thiamine + H2O = 5-(2-hydroxyethyl)-4-methylthiazole + 4-amino-5-hydroxymethyl-2-methylpyrimidine + H(+) [RHEA:17509]
